Peptidoglycan biosynthesis in Thermococcus kodakarensis KOD1
Subsystem of KBase model GCF_000009965.1, a genome-scale metabolic model of Thermococcus kodakarensis KOD1. It holds 6 reactions and 3 genes.
The model file names no subsystems; reactions are grouped by the subsystem or pathway that their identifiers have in BiGG, VMH, KEGG or MetaCyc, so a group may be only a fragment of its pathway.

1. Undecaprenyl-diphospho-N-acetylmuramoyl-(N-acetylglucosamine)-L-alanyl-gamma-D-glutamyl-L-lysyl-D-alanyl-D-alanine:ammonia ligase (ADP-forming), EC 6.3.5.-
   ATP + NH3 + Undecaprenyl-diphospho-N-acetylmuramoyl-(N-acetylglucosamine)-L-alanyl-gamma-D-glutamyl-L-lysyl-D-alanyl-D-alanine -> ADP + Phosphate + H+ + Undecaprenyl-diphospho-N-acetylmuramoyl-(N-acetylglucosamine)-L-alanyl-D-isoglutaminyl-L-lysyl-D-alanyl-D-alanine  (cytosol)
   Genes: glnA [TK_RS08990]

2. Undecaprenyl-diphosphate phosphohydrolase, EC 3.6.1.27
   H2O + Bactoprenyl diphosphate -> Phosphate + 2 H+ + Undecaprenylphosphate  (cytosol)
   Genes: TK_RS05860

3. UDPMurAc(oyl-L-Ala-D-gamma-Glu-L-Lys-D-Ala-D-Ala):undecaprenyl-phosphate phospho-N-acetylmuramoyl-pentapeptide-transferase, EC 2.7.8.13
   Undecaprenylphosphate + UDPMurAc(oyl-L-Ala-D-gamma-Glu-L-Lys-D-Ala-D-Ala) <-> UMP + MurAc(oyl-L-Ala-D-gamma-Glu-L-Lys-D-Ala-D-Ala)-diphospho- undecaprenol  (cytosol)
   Genes: TK_RS11340

4. UDP-N-acetylmuramoyl-L-alanyl-gamma-D-glutamyl-meso-2,6-diaminopimeloyl-D-alanyl-D-alanine:undecaprenyl-phosphate phospho-N-acetylmuramoyl-pentapeptide-transferase, EC 2.7.8.13
   Undecaprenylphosphate + UDP-N-acetylmuramoyl-L-alanyl-D-glutamyl-6-carboxy-L-lysyl-D-alanyl- D-alanine <-> UMP + Undecaprenyl-diphospho-N-acetylmuramoyl-L-alanyl-D-glutamyl-meso-2-6-diaminopimeloyl-D-alanyl-D-alanine  (cytosol)
   Genes: TK_RS11340

5. UDP-N-acetyl-D-glucosamine:undecaprenyl-diphospho-N-acetylmuramoyl-L-alanyl-gamma-D-glutamyl-meso-2,6-diaminopimeloyl-D-alanyl-D-alanine 4-beta-N-acetylglucosaminlytransferase, EC 2.4.1.227
   UDP-N-acetylglucosamine + Undecaprenyl-diphospho-N-acetylmuramoyl-L-alanyl-D-glutamyl-meso-2-6-diaminopimeloyl-D-alanyl-D-alanine -> UDP + Undecaprenyl-diphospho-N-acetylmuramoyl--N-acetylglucosamine-L-ala-D-glu-meso-2-6-diaminopimeloyl-D-ala-D-ala  (cytosol)

6. Undecaprenyl-diphospho-N-acetylmuramoyl-(N-acetylglucosamine)-, EC 6.3.1.2
   ATP + NH3 + Undecaprenyl-diphospho-N-acetylmuramoyl--N-acetylglucosamine-L-ala-D-glu-meso-2-6-diaminopimeloyl-D-ala-D-ala -> ADP + Phosphate + H+ + Undecaprenyl-diphospho-N-acetylmuramoyl-(N-acetylglucosamine)-L-alanyl-D-glutaminyl-meso-2,6-diaminopimeloyl-D-alanyl-D-alanine  (cytosol)
   Genes: glnA [TK_RS08990]